Organism: Porphyromonas cangingivalis. Proteins placed by automatic annotation (unreviewed entries).

Sub-pathway: glycine from L-threonine
Step 2 of 2: glycine C-acetyltransferase (EC 2.3.1.29). Genes: kbl (HQ35_00325, A0A0A2EWF8)
  glycine + acetyl-CoA = (2S)-2-amino-3-oxobutanoate + CoA [RHEA:20736]

Pathway: L-threonine degradation via oxydo-reductase pathway (amino-acid degradation) in Porphyromonas cangingivalis.
